Path2Models BMID000000142829: Porphyrin and chlorophyll metabolism
Organism: Methanosaeta harundinacea (strain 6Ac)
31 reactions and 26 genes.
The model assigns no subsystems; reactions are grouped by the KEGG pathway of their KEGG reaction, so a group may be only a fragment of its pathway. Arrows are two-way because the pipeline did not curate directions.

- H2O + ATP + Mg(2+) + Protoporphyrin ⇌ 3 H(+) + ADP + phosphate + Mg-protoporphyrin in the intracellular. Magnesium-protoporphyrin IX chelatase (EC 6.6.1.1), encoded by MHAR_RS07360 or MHAR_RS08245. KEGG R03877.
- H2O + 4 porphobilinogen(1-) ⇌ 4 NH4(+) + preuroporphyrinogen(8-) in the intracellular. porphobilinogen:(4-[2-carboxyethyl]-3-[carboxymethyl]pyrrol-2-yl)methyltransferase (hydrolysing) (EC 2.5.1.61, 4.2.1.24, 4.3.1.8), encoded by hemC. KEGG R00084.
- H2O + uroporphyrinogen III(8-) ⇌ preuroporphyrinogen(8-) in the intracellular. Hydroxymethylbilane hydro-lyase(cyclizing) (EC 4.2.1.75), encoded by cobA. KEGG R03165.
- H(+) + 2 H2O + porphobilinogen(1-) ⇌ 2 5-aminolevulinate in the intracellular. 5-aminolevulinate hydro-lyase (adding 5-aminolevulinate and cyclizing; porphobilinogen-forming) (EC 4.2.1.24), encoded by hemB. KEGG R00036.
- 5-aminolevulinate ⇌ (S)-4-amino-5-oxopentanoic acid zwitterion in the intracellular. (S)-4-Amino-5-oxopentanoate 4,5-aminomutase (EC 5.4.3.8), encoded by hemL. KEGG R02272.
- H(+) + NADPH + L-glutamyl-tRNA(Glu) ⇌ (S)-4-amino-5-oxopentanoic acid zwitterion + NADP(+) + tRNA(Glu) in the intracellular. L-glutamate-semialdehyde: NADP+ oxidoreductase(L-glutamyl-tRNA(Glu)-forming) (EC 1.2.1.70), encoded by hemA. KEGG R04109.
- ATP + L-glutamate + tRNA(Glu) ⇌ diphosphate(3-) + AMP + L-glutamyl-tRNA(Glu) in the intracellular. L-glutamate:tRNA(Glu) ligase (AMP-forming) (EC 6.1.1.17, 6.1.1.24), encoded by MHAR_RS06400. KEGG R05578.
- H(+) + 2 H(+) + siroheme ⇌ Fe(2+) + sirohydrochlorin in the intracellular. S-Adenosyl-L-methionine:uroporphyrin-III C-methyltransferase (EC 4.99.1.4), encoded by MHAR_RS13535. KEGG R02864.
- 4 H(+) + 4 Fe(2+) + dioxygen ⇌ 4 Fe(3+) + 2 H2O in the intracellular. Fe(II):oxygen oxidoreductase (EC 1.16.3.1), encoded by MHAR_RS07060. KEGG R00078.
- H(+) + NADH(2-) + sirohydrochlorin ⇌ NAD(+) + dihydrosirohydrochlorin in the intracellular. S-Adenosyl-L-methionine:uroporphyrin-III C-methyltransferase (EC 1.3.1.76, 2.1.1.107), encoded by MHAR_RS13535. KEGG R03947.
- H(+) + 2 S-adenosyl-L-homocysteine + dihydrosirohydrochlorin ⇌ 2 S-adenosyl-L-methionine + uroporphyrinogen III(8-) in the intracellular. S-adenosyl-L-methionine:uroporphyrin-III C-methyltransferase (EC 2.1.1.107), encoded by cobA. KEGG R03194.
- H(+) + S-adenosyl-L-homocysteine + cobalt-factor III ⇌ S-adenosyl-L-methionine + cobalt-sirohydrochlorin in the intracellular. S-adenosyl-L-methionine:cobalt-factor-II C20-methyltransferase (EC 2.1.1.151), encoded by MHAR_RS01070. KEGG R05808.
- H(+) + S-adenosyl-L-homocysteine + cobalt-precorrin 5 ⇌ S-adenosyl-L-methionine + cobalt-precorrin 4 in the intracellular. cobalt-precorrin-4 methyltransferase (EC 2.1.1.133), encoded by cobM. KEGG R05810.
- CO(2) + S-adenosyl-L-homocysteine + cobalt-precorrin-7 ⇌ S-adenosyl-L-methionine + cobalt-dihydro-precorrin 6 in the intracellular. R07774 (EC 2.1.1.-), encoded by MHAR_RS01100. KEGG R07774.
- H(+) + S-adenosyl-L-homocysteine + cobalt-precorrin-8X ⇌ S-adenosyl-L-methionine + cobalt-precorrin-7 in the intracellular. S-adenosyl-L-methionine:precorrin-7 C15-methyltransferase (C-12-decarboxylating) (EC 2.1.1.196), encoded by MHAR_RS01065. KEGG R07775.
- H(+) + precorrin-3A(7-) + S-adenosyl-L-homocysteine ⇌ S-adenosyl-L-methionine + dihydrosirohydrochlorin in the intracellular. S-adenosyl-L-methionine:precorrin-4 C20-methyltransferase (EC 2.1.1.130), encoded by MHAR_RS01070. KEGG R03948.
- H(+) + precorrin-5(8-) + S-adenosyl-L-homocysteine ⇌ precorrin-4(8-) + S-adenosyl-L-methionine in the intracellular. S-adenosyl-L-methionine:precorrin-4 C11 methyltransferase (EC 2.1.1.133), encoded by cobM. KEGG R05181.
- 2 H(+) + S-adenosyl-L-homocysteine + cobalt-precorrin-6A ⇌ S-adenosyl-L-methionine + Cobalt-precorrin 5B in the intracellular. S-adenosyl-L-methionine:cobalt-precorrin-5B (C1)-methyltransferase (EC 2.1.1.195), encoded by MHAR_RS01095. KEGG R07773.
- H(+) + acetaldehyde + Cobalt-precorrin 5B ⇌ 2 H(+) + H2O + cobalt-precorrin 5 in the intracellular. cobalt-precorrin 5A acylhydrolase (EC 3.7.1.12), encoded by cbiG. KEGG R07772.
- H(+) + cobalt-sirohydrochlorin ⇌ Co(2+) + sirohydrochlorin in the intracellular. sirohydrochlorin cobalt-lyase (EC 4.99.1.3), encoded by MHAR_RS03510. KEGG R05807.
- H2O + ATP + Co(2+) + hydrogenobyrinate a,c-diamide ⇌ 3 H(+) + ADP + phosphate + cob(II)yrinic acid a,c diamide(4-) in the intracellular. hydrogenobyrinic-acid-a,c-diamide:cobalt cobalt-ligase (ADP-forming) (EC 6.6.1.2), encoded by MHAR_RS06970 or bchH. KEGG R05227.
- 2 H(+) + 2 ADP + 2 L-glutamate + 2 phosphate + cob(II)yrinic acid a,c diamide(4-) ⇌ cob(II)yrinate(6-) + 2 H2O + 2 ATP + 2 L-glutamine zwitterion in the intracellular. cobyrinate:L-glutamine amido-ligase (ADP-forming) (EC 6.3.5.11), encoded by cfbB or MHAR_RS07725. KEGG R05815.
- cob(II)yrinate(6-) ⇌ cobalt-precorrin-8X in the intracellular. R05814 (EC 5.4.1.2), encoded by MHAR_RS01090. KEGG R05814.
- 2 H2O + 2 ATP + 2 L-glutamine zwitterion + hydrogenobyrinate ⇌ 2 H(+) + 2 ADP + 2 L-glutamate + 2 phosphate + hydrogenobyrinate a,c-diamide in the intracellular. R05224 (EC 6.3.5.9), encoded by cfbB or MHAR_RS07725. KEGG R05224.
- 4 H(+) + 4 ADP + adenosylcobyrate + 4 L-glutamate + 4 phosphate ⇌ adenosylcob(III)yrinate a,c-diamide + 4 H2O + 4 ATP + 4 L-glutamine zwitterion in the intracellular. R05225 (EC 6.3.5.10), encoded by MHAR_RS05140. KEGG R05225.
- H(+) + precorrin-8X(7-) ⇌ hydrogenobyrinate in the intracellular. Precorrin 8X 11,12-methylmutase (EC 5.4.1.2), encoded by MHAR_RS01090. KEGG R05177.
- H(+) + O-phosphonato-L-threonine(2-) ⇌ CO(2) + (R)-1-ammoniopropan-2-yl phosphate(1-) in the intracellular. L-threonine-O-3-phosphate carboxy-lyase (EC 4.1.1.81), encoded by Mhar_2329. KEGG R06530.
- H(+) + ADP + adenosylcobinamide phosphate(1-) + phosphate ⇌ (R)-1-ammoniopropan-2-yl phosphate(1-) + ATP + adenosylcobyrate in the intracellular. adenosylcobyric acid:(R)-1-aminopropan-2-yl phosphate ligase (EC 6.3.1.10), encoded by MHAR_RS11860. KEGG R06529.
- H(+) + adenosylcobinamide + ADP + phosphate ⇌ (2R)-2-hydroxypropylammonium + ATP + adenosylcobyrate in the intracellular. adenosylcobyric acid:(R)-1-aminopropan-2-ol ligase (ADP-forming) (EC 6.3.1.10), encoded by MHAR_RS11860. KEGG R07302.
- H2O + adenosylcobinamide ⇌ (2R)-2-hydroxypropylammonium + adenosylcobyrate in the intracellular. adenosylcobinamide amidohydrolase (EC 3.5.1.90), encoded by MHAR_RS11860. KEGG R05226.
- H(+) + GMP(3-) + adenosylcobalamin ⇌ adenosylcobinamide-GDP + alpha-ribazole in the intracellular. R05223 (EC 2.7.8.26), encoded by cobS. KEGG R05223.

Genes: MHAR_RS07060, MHAR_RS07360, MHAR_RS08245, cobA, hemC, hemB, hemL, hemA, MHAR_RS06400, MHAR_RS13535, MHAR_RS03510, MHAR_RS01070, cobM, MHAR_RS01100, MHAR_RS01065, MHAR_RS01090, cfbB, MHAR_RS07725, MHAR_RS06970, bchH, MHAR_RS05140, Mhar_2329, cobS, MHAR_RS11860, cbiG, MHAR_RS01095